Secondary metabolism > phenolics > flavonoid biosynthesis > chalcones > chalcone synthase activity > substrate(CHS) adaptor of regulatory SCF ubiquitin ligase (KFB-CHS)
Cucumis sativus, MapMan bin assignment (MapMan store resource 536)

Identifier: 9.2.2.2.1.2
Parent bin: Secondary metabolism > phenolics > flavonoid biosynthesis > chalcones > chalcone synthase activity

Genes assigned to this bin (1):
- csav3_5g031400
